Organism: Nicotiana tomentosiformis
Source: PlantRegMap

Genes with the motif in their promoter (451):
LOC104110296, LOC104109214, LOC104112780, LOC104110072, LOC104106686, LOC104094726, LOC104092823, LOC104117717, LOC104100541, LOC104098059, LOC104098593, LOC104087553, LOC104094595, LOC104100625, LOC104104397, LOC104096489, LOC104114103, LOC104085310, LOC104118164, LOC104099615, LOC104092911, LOC104119634, LOC104095857, LOC104097583, LOC104109884,
LOC104100423, LOC104108624, LOC104098560, LOC104118801, LOC104106778, LOC104115497, LOC104087147, LOC104102063, LOC104121250, LOC104087062, LOC104101054, LOC104089651, LOC104120878, LOC104086663, LOC104097603, LOC104103098, LOC104103297, LOC104092030, LOC104121064, LOC104094911, LOC104115478, LOC104088174, LOC104097172, LOC104113259, LOC104117279,
LOC104119775, LOC104095486, LOC104086381, LOC104107676, LOC104112579, LOC104112969, LOC104114834, LOC104085826, LOC104110444, LOC104100934, LOC104106383, LOC104106794, LOC104098659, LOC104106291, LOC104114551, LOC104103302, LOC104118858, LOC104104931, LOC104085207, LOC104115982, LOC104102937, LOC104114379, LOC104117752, LOC104104673, LOC104106983,
LOC104087936, LOC104084827, LOC104097074, LOC104106428, LOC104110110, LOC104089601, LOC104103208, TRNAF-GAA, LOC104105035, LOC104106602, LOC104099018, LOC104100051, LOC104100173, LOC104094396, LOC104088647, LOC104099057, LOC104087562, LOC104114937, LOC104112071, LOC104112164, LOC104116758, LOC104116504, LOC104108375, LOC104120584, LOC104111350,
LOC104115345, LOC104114238, LOC104092382, LOC104104578, LOC104098795, LOC104089883, LOC104092787, LOC104117787, LOC104118101, LOC104117127, LOC104096344, LOC104116236, LOC104086819, LOC104106183, LOC104112899, LOC104115029, LOC104098477, LOC104088413, LOC104110883, LOC104118356, LOC104093491, LOC104104776, LOC104100581, LOC104111269, TRNAV-CAC,
LOC104102957, LOC104109581, LOC104115139, LOC104091558, LOC104104874, LOC104097701, LOC104084451, LOC104090317, LOC104109934, LOC104107089, LOC104102758, LOC104086415, LOC104089138, LOC104117923, LOC104092810, LOC104110550, LOC104119505, LOC104112078, LOC104105189, LOC104101205, LOC104085771, LOC104114207, LOC104104409, LOC104115393, LOC104117693,
TRNAS-UGA, LOC104099341, LOC104109908, LOC104104110, LOC104087041, LOC104095053, LOC104103145, LOC104098829, LOC104094571, LOC104100172, LOC104101503, LOC104098142, LOC104106081, LOC104086325, LOC104093440, LOC104090126, LOC104106456, LOC104115557, LOC104109963, LOC104112609, LOC104099066, LOC104096997, LOC104116292, LOC104094206, LOC104098517,
LOC104100001, LOC104119741, LOC104108761, LOC104112217, LOC104089988, LOC104084978, LOC104097173, LOC104085137, LOC104092508, LOC104102090, LOC104121073, LOC104098667, LOC104113459, LOC104119372, LOC104101935, LOC104103490, LOC104115196, LOC104092436, LOC104089698, LOC104100845, LOC104109762, LOC104118984, LOC104116105, LOC104100015, LOC104091792,
LOC104112016, LOC104107606, LOC104104043, LOC104106300, LOC104117374, LOC104111601, LOC104089523, LOC104085864, LOC104111168, LOC104095531, LOC104087239, LOC104112219, LOC104102902, LOC104099265, LOC104091819, LOC104099550, LOC104113793, LOC104096030, LOC104097279, LOC104090053, LOC104093905, LOC104088952, TRNAK-UUU, LOC104112278, LOC104098571,
LOC104089890, LOC104096447, LOC104096726, LOC104102941, LOC104098396, LOC104087735, LOC104101335, LOC104117078, LOC104121526, LOC104099294, LOC104103741, LOC104116906, LOC104097408, LOC104115256, LOC104090725, LOC104102890, LOC104091658, LOC104104875, LOC104119454, LOC104092958, LOC104087337, LOC104086443, LOC104089668, LOC104115845, LOC104096838,
LOC104095454, LOC104109893, LOC104104129, LOC104105244, LOC104105724, LOC104087851, LOC104120573, LOC104097823, LOC104087030, TRNAL-UAA, LOC104098340, LOC104107691, LOC104108970, LOC104092017, LOC104109404, LOC104118303, LOC104109267, LOC104110237, LOC104117943, TRNAT-UGU, LOC104087805, LOC104090251, LOC104102829, LOC104086929, LOC104100977,
LOC104119439, LOC104096551, LOC104098573, LOC104090913, LOC104098245, LOC104089283, LOC104118597, LOC104117981, TRNAS-AGA, LOC104085722, LOC104121194, LOC104099310, LOC104091781, LOC104097990, LOC104094000, LOC104116337, LOC104118854, LOC104096741, LOC104117926, LOC104100740, LOC104107998, LOC104100163, LOC104116677, LOC104086988, LOC104085908,
LOC104120999, LOC104102363, LOC104119621, LOC104090782, LOC104086342, LOC104098041, LOC104091565, LOC104102059, LOC104090363, LOC104090366, LOC104116113, LOC104121009, LOC104110200, LOC104103784, LOC104108627, LOC104108740, LOC104101944, LOC104107709, LOC104097439, LOC104111386, LOC104106046, LOC104119358, LOC104106318, LOC104090587, LOC104112937,
LOC104112076, LOC104096277, LOC104114678, LOC104099724, LOC104090798, LOC104107343, LOC104092822, LOC104094049, LOC104098430, LOC104096131, LOC104107914, LOC104088210, LOC104090474, LOC104087100, LOC104092394, LOC104116729, LOC104099753, LOC104091196, LOC104096020, LOC104096652, LOC104116922, LOC104111235, LOC104108284, LOC104101110, LOC104119277,
LOC104095127, LOC104102641, LOC104089632, LOC104089205, LOC104089707, LOC104120069, LOC104110090, LOC104119751, LOC104097109, LOC104120580, LOC104096241, LOC104099809, LOC104085467, LOC104113613, LOC104085421, LOC104090052, LOC104096812, LOC104085982, LOC104106768, LOC104099370, LOC104097111, LOC104097194, LOC104110009, LOC104114594, LOC104097350,
LOC104097904, LOC104092015, LOC104118835, LOC104105230, LOC104091485, LOC104111604, TRNAV-AAC, LOC104087667, LOC104105500, LOC104113118, LOC104110158, LOC104091562, LOC104104119, LOC104088742, LOC104110658, LOC104098399, LOC104106527, LOC104108748, LOC104118225, LOC104108416, LOC104085777, LOC104104543, LOC104102763, LOC104087790, LOC104110839,
LOC104102392, LOC104107245, LOC104091560, LOC104095511, LOC104119738, LOC104102895, LOC104099406, LOC104108116, TRNAL-CAA, LOC104109580, LOC104086856, LOC104113372, LOC104097599, LOC104086199, LOC104101539, LOC104110849, LOC104092352, LOC104105948, LOC104092372, LOC104090260, LOC104113347, LOC104106199, LOC104098117, LOC104106860, LOC104102208,
LOC104109971, LOC104085021, LOC104097086, LOC104097836, LOC104085369, LOC104117854, LOC104101034, LOC104118483, LOC104086899, LOC104086162, LOC104115964, LOC104111434, LOC104085426, LOC104117250, LOC104116074, LOC104088157, LOC104119123, LOC104118464, LOC104118805, LOC104102083, LOC104120678, LOC104101609, LOC104097878, LOC104092311, LOC104120955,
LOC104098258

Regulon: LOC104101974 targets
